Pathway: Aminoacyl-tRNA biosynthesis - Halophilic archaeon
KEGG pathway hah00970
Organism: Halophilic archaeon (Prokaryotes > Archaea > Methanobacteriota > unclassified Halobacteriales)
Derived from the reference map by orthology, which does not show that the pathway is active here.
Class: Genetic Information Processing > Translation

## Reactions
- L-Tyrosine => L-Tyrosyl-tRNA(Tyr). ATP + L-Tyrosine + tRNA(Tyr) <=> AMP + Diphosphate + L-Tyrosyl-tRNA(Tyr) (R02918, EC 6.1.1.1). Catalysed by tyrosyl-tRNA synthetase: Halar_2877.
- L-Alanine => L-Alanyl-tRNA. ATP + L-Alanine + tRNA(Ala) <=> AMP + Diphosphate + L-Alanyl-tRNA (R03038, EC 6.1.1.7). Catalysed by alanyl-tRNA synthetase: Halar_2091, Halar_3394.
- L-Arginine => L-Arginyl-tRNA(Arg). ATP + L-Arginine + tRNA(Arg) <=> AMP + Diphosphate + L-Arginyl-tRNA(Arg) (R03646, EC 6.1.1.19). Catalysed by arginyl-tRNA synthetase: Halar_2886.
- L-Aspartate => L-Aspartyl-tRNA(Asn). ATP + L-Aspartate + tRNA(Asn) <=> AMP + Diphosphate + L-Aspartyl-tRNA(Asn) (R03647, EC 6.1.1.23). Catalysed by nondiscriminating aspartyl-tRNA synthetase: Halar_3227.
- L-Asparaginyl-tRNA(Asn) => L-Aspartyl-tRNA(Asn). L-Asparaginyl-tRNA(Asn) + L-Glutamate + Orthophosphate + ADP <=> L-Aspartyl-tRNA(Asn) + L-Glutamine + ATP + H2O (R04212, EC 6.3.5.6). Catalysed by aspartyl-tRNA(Asn)/glutamyl-tRNA(Gln) amidotransferase subunit A: Halar_1118, Halar_1265, Halar_1673, Halar_2178; aspartyl-tRNA(Asn)/glutamyl-tRNA(Gln) amidotransferase subunit B: Halar_3213; aspartyl-tRNA(Asn)/glutamyl-tRNA(Gln) amidotransferase subunit C: Halar_1266.
- L-Cysteine => L-Cysteinyl-tRNA(Cys). ATP + L-Cysteine + tRNA(Cys) <=> AMP + Diphosphate + L-Cysteinyl-tRNA(Cys) (R03650, EC 6.1.1.16). Catalysed by cysteinyl-tRNA synthetase: Halar_0769.
- Glutaminyl-tRNA => L-Glutamyl-tRNA(Gln). Glutaminyl-tRNA + L-Glutamate + Orthophosphate + ADP <=> L-Glutamyl-tRNA(Gln) + L-Glutamine + ATP + H2O (R03905, EC 6.3.5.7). Catalysed by aspartyl-tRNA(Asn)/glutamyl-tRNA(Gln) amidotransferase subunit A: Halar_1118, Halar_1265, Halar_1673, Halar_2178; aspartyl-tRNA(Asn)/glutamyl-tRNA(Gln) amidotransferase subunit B: Halar_3213; aspartyl-tRNA(Asn)/glutamyl-tRNA(Gln) amidotransferase subunit C: Halar_1266; glutamyl-tRNA(Gln) amidotransferase subunit E: Halar_2610; glutamyl-tRNA(Gln) amidotransferase subunit D: Halar_3662.
- Glycine => Glycyl-tRNA(Gly). ATP + Glycine + tRNA(Gly) <=> AMP + Diphosphate + Glycyl-tRNA(Gly) (R03654, EC 6.1.1.14). Catalysed by glycyl-tRNA synthetase: Halar_2981.
- L-Histidine => L-Histidyl-tRNA(His). ATP + L-Histidine + tRNA(His) <=> AMP + Diphosphate + L-Histidyl-tRNA(His) (R03655, EC 6.1.1.21). Catalysed by histidyl-tRNA synthetase: Halar_2689.
- L-Isoleucine => L-Isoleucyl-tRNA(Ile). ATP + L-Isoleucine + tRNA(Ile) <=> AMP + Diphosphate + L-Isoleucyl-tRNA(Ile) (R03656, EC 6.1.1.5). Catalysed by isoleucyl-tRNA synthetase: Halar_1449.
- L-Leucine => L-Leucyl-tRNA. ATP + L-Leucine + tRNA(Leu) <=> AMP + Diphosphate + L-Leucyl-tRNA (R03657, EC 6.1.1.4). Catalysed by leucyl-tRNA synthetase: Halar_3165.
- L-Lysine => L-Lysyl-tRNA. ATP + L-Lysine + tRNA(Lys) <=> AMP + Diphosphate + L-Lysyl-tRNA (R03658, EC 6.1.1.6). Catalysed by lysyl-tRNA synthetase, class I: Halar_2699.
- L-Methionine => L-Methionyl-tRNA. ATP + L-Methionine + tRNA(Met) <=> AMP + Diphosphate + L-Methionyl-tRNA (R03659, EC 6.1.1.10). Catalysed by methionyl-tRNA synthetase: Halar_1001.
- L-Phenylalanine => L-Phenylalanyl-tRNA(Phe). ATP + L-Phenylalanine + tRNA(Phe) <=> AMP + Diphosphate + L-Phenylalanyl-tRNA(Phe) (R03660, EC 6.1.1.20). Catalysed by phenylalanyl-tRNA synthetase alpha chain: Halar_2840; phenylalanyl-tRNA synthetase beta chain: Halar_2839.
- L-Proline => L-Prolyl-tRNA(Pro). ATP + L-Proline + tRNA(Pro) <=> AMP + Diphosphate + L-Prolyl-tRNA(Pro) (R03661, EC 6.1.1.15). Catalysed by prolyl-tRNA synthetase: Halar_0871.
- L-Serine => L-Seryl-tRNA(Ser). ATP + L-Serine + tRNA(Ser) <=> AMP + Diphosphate + L-Seryl-tRNA(Ser) (R03662, EC 6.1.1.11). Catalysed by seryl-tRNA synthetase: Halar_2744.
- L-Threonine => L-Threonyl-tRNA(Thr). ATP + L-Threonine + tRNA(Thr) <=> AMP + Diphosphate + L-Threonyl-tRNA(Thr) (R03663, EC 6.1.1.3). Catalysed by threonyl-tRNA synthetase: Halar_1622.
- L-Tryptophan => L-Tryptophanyl-tRNA(Trp). ATP + L-Tryptophan + tRNA(Trp) <=> AMP + Diphosphate + L-Tryptophanyl-tRNA(Trp) (R03664, EC 6.1.1.2). Catalysed by tryptophanyl-tRNA synthetase: Halar_2842.
- L-Valine => L-Valyl-tRNA(Val). ATP + L-Valine + tRNA(Val) <=> AMP + Diphosphate + L-Valyl-tRNA(Val) (R03665, EC 6.1.1.9). Catalysed by valyl-tRNA synthetase: Halar_2959.
- L-Aspartate => L-Aspartyl-tRNA(Asp). tRNA(Asp) + L-Aspartate + ATP <=> L-Aspartyl-tRNA(Asp) + Diphosphate + AMP (R05577, EC 6.1.1.23). Catalysed by nondiscriminating aspartyl-tRNA synthetase: Halar_3227.
- L-Glutamate => L-Glutamyl-tRNA(Glu). tRNA(Glu) + L-Glutamate + ATP <=> L-Glutamyl-tRNA(Glu) + Diphosphate + AMP (R05578, EC 6.1.1.17). Catalysed by glutamyl-tRNA synthetase: Halar_2103.
- L-Serine => L-Seryl-tRNA(Sec). ATP + L-Serine + tRNA(Sec) <=> AMP + Diphosphate + L-Seryl-tRNA(Sec) (R08218, EC 6.1.1.11). Catalysed by seryl-tRNA synthetase: Halar_2744.

## Other genes on the map
- Halar_R0004: tRNA-Ala [K14218]
- Halar_R0006: tRNA-Ala [K14218]
- Halar_R0015: tRNA-Ala [K14218]
- Halar_R0038: tRNA-Ala [K14218]
- Halar_R0026: tRNA-Arg [K14219]
- Halar_R0028: tRNA-Arg [K14219]
- Halar_R0040: tRNA-Arg [K14219]
- Halar_R0046: tRNA-Arg [K14219]
- Halar_R0045: tRNA-Asn [K14220]
- Halar_R0005: tRNA-Asp [K14221]
- Halar_R0035: tRNA-Cys [K14222]
- Halar_R0043: tRNA-Gln [K14223]
- Halar_R0051: tRNA-Gln [K14223]
- Halar_R0012: tRNA-Glu [K14224]
- Halar_R0018: tRNA-Glu [K14224]
- Halar_R0027: tRNA-Gly [K14225]
- Halar_R0029: tRNA-Gly [K14225]
- Halar_R0031: tRNA-Gly [K14225]
- Halar_R0047: tRNA-His [K14226]
- Halar_R0034: tRNA-Ile [K14227]
- Halar_R0001: tRNA-Leu [K14228]
- Halar_R0009: tRNA-Leu [K14228]
- Halar_R0019: tRNA-Leu [K14228]
- Halar_R0020: tRNA-Leu [K14228]
- Halar_R0022: tRNA-Leu [K14228]
- Halar_R0021: tRNA-Lys [K14229]
- Halar_R0030: tRNA-Lys [K14229]
- Halar_R0002: tRNA-Met [K14230]
- Halar_R0007: tRNA-Met [K14230]
- Halar_R0044: tRNA-Met [K14230]
- Halar_R0050: tRNA-Phe [K14231]
- Halar_R0023: tRNA-Pro [K14232]
- Halar_R0033: tRNA-Pro [K14232]
- Halar_R0048: tRNA-Pro [K14232]
- Halar_R0010: tRNA-Ser [K14233]
- Halar_R0011: tRNA-Ser [K14233]
- Halar_R0041: tRNA-Ser [K14233]
- Halar_R0042: tRNA-Ser [K14233]
- Halar_R0003: tRNA-Thr [K14234]
- Halar_R0032: tRNA-Thr [K14234]
- Halar_R0008: tRNA-Trp [K14235]
- Halar_R0017: tRNA-Tyr [K14236]
- Halar_R0024: tRNA-Val [K14237]
- Halar_R0025: tRNA-Val [K14237]
- Halar_R0049: tRNA-Val [K14237]
